MapMan bin: Vesicle trafficking > endocytic trafficking > ESCRT-mediated sorting > ESCRT-III complex > regulatory component PROS
Species: Petunia axillaris
Database: MapMan bin assignment (PLAZA 5.0)
Identifier: 22.4.1.3.8
Parent bin: Vesicle trafficking > endocytic trafficking > ESCRT-mediated sorting > ESCRT-III complex

Genes assigned to this bin (1):
- Peaxi162Scf00643g00047
